Organism: Fonsecaea erecta. Proteins placed by automatic annotation (unreviewed entries).

Sub-pathway: protein N(6)-(lipoyl)lysine from octanoyl-[acyl-carrier-protein]
Step 2 of 2: lipoyl synthase (EC 2.8.1.8). Genes: AYL99_07078 (A0A178ZDZ7)
  [[Fe-S] cluster scaffold protein carrying a second [4Fe-4S](2+) cluster] + N(6)-octanoyl-L-lysyl-[protein] + 2 oxidized [2Fe-2S]-[ferredoxin] + 2 S-adenosyl-L-methionine + 4 H(+) = [[Fe-S] cluster scaffold protein] + N(6)-[(R)-dihydrolipoyl]-L-lysyl-[protein] + 4 Fe(3+) + 2 hydrogen sulfide + 2 5'-deoxyadenosine + 2 L-methionine + 2 reduced [2Fe-2S]-[ferredoxin] [RHEA:16585]

Pathway: protein lipoylation via endogenous pathway (protein modification) in Fonsecaea erecta.
